Pathway: Integrated stress response (ISR) signaling pathway - Sciurus carolinensis (gray squirrel)
KEGG pathway ncar04156
Organism: Sciurus carolinensis (gray squirrel) (Eukaryotes > Animals > Mammals > Rodents)
The steps and any description are KEGG's general ones. This genome's genes are matched to them by orthology.
Class: Cellular Processes > Cell growth and death

[Genes]
Eif2s1 (124976810): translation initiation factor 2 subunit 1 [K03237]
124971306: eukaryotic translation initiation factor 2 subunit 2-like [K03238]
Eif2s2 (124977484): eukaryotic translation initiation factor 2 subunit 2 [K03238]
Eif2b1 (124990340): translation initiation factor eIF-2B subunit alpha [K03239]
Eif2b5 (124993255): translation initiation factor eIF-2B subunit epsilon [K03240]
Eif2b3 (124994585): translation initiation factor eIF-2B subunit gamma [K03241]
Eif2b4 (124962806): translation initiation factor eIF-2B subunit delta [K03680]
Eif2b2 (124975966): translation initiation factor eIF-2B subunit beta [K03754]
Hspa9 (124986820): stress-70 protein, mitochondrial [K04043]
Hspd1 (124979639): 60 kDa heat shock protein, mitochondrial [K04077; EC 5.6.1.7]
124979988: 60 kDa heat shock protein, mitochondrial-like [K04077; EC 5.6.1.7]
Hsp90aa1 (124977378): heat shock protein HSP 90-alpha [K04079]
124983444: heat shock protein HSP 90-beta-like [K04079]
Hsp90ab1 (124988389): heat shock protein HSP 90-beta [K04079]
Atf4 (124984025): cyclic AMP-dependent transcription factor ATF-4 [K04374]
Ddit3 (124983170): DNA damage-inducible transcript 3 [K04452]
124983904: tumor necrosis factor receptor superfamily member 10A-like isoform X1 [K04722]
Ppp1ca (124960013): serine/threonine-protein phosphatase PP1-alpha catalytic subunit [K06269; EC 3.1.3.16]
Ppp1cb (124963007): serine/threonine-protein phosphatase PP1-beta catalytic subunit [K06269; EC 3.1.3.16]
Ppp1cc (124991738): serine/threonine-protein phosphatase PP1-gamma catalytic subunit [K06269; EC 3.1.3.16]
Mtor (124979992): serine/threonine-protein kinase mTOR [K07203; EC 2.7.11.1]
Rptor (124979635): LOW QUALITY PROTEIN: regulatory-associated protein of mTOR-like [K07204]
Chac2 (124962706): glutathione-specific gamma-glutamylcyclotransferase 2 isoform X1 [K07232; EC 4.3.2.7]
Chac1 (124976993): glutathione-specific gamma-glutamylcyclotransferase 1 [K07232; EC 4.3.2.7]
Mlst8 (124970271): target of rapamycin complex subunit LST8 isoform X1 [K08266]
Ddit4 (124984351): DNA-damage-inducible transcript 4 [K08270]
Gabarapl2 (124966514): gamma-aminobutyric acid receptor-associated protein-like 2 [K08341]
124972265: gamma-aminobutyric acid receptor-associated protein-like isoform X1 [K08341]
Gabarap (124979597): gamma-aminobutyric acid receptor-associated protein [K08341]
Gabarapl1 (124982440): gamma-aminobutyric acid receptor-associated protein-like 1 [K08341]
Lonp1 (124968663): LOW QUALITY PROTEIN: lon protease homolog, mitochondrial-like [K08675; EC 3.4.21.53]
Eif2ak3 (124975124): eukaryotic translation initiation factor 2-alpha kinase 3-like isoform X1 [K08860; EC 2.7.11.1]
Atf5 (124967128): activating transcription factor 5 [K09044]
Hspa5 (124964798): endoplasmic reticulum chaperone BiP [K09490; EC 5.6.1.10]
Pmaip1 (124965553): phorbol-12-myristate-13-acetate-induced protein 1-like [K10131]
124980793: phorbol-12-myristate-13-acetate-induced protein 1-like [K10131]
124990302: phorbol-12-myristate-13-acetate-induced protein 1-like [K10131]
Bbc3 (124966999): bcl-2-binding component 3, isoforms 1/2 [K10132]
Telo2 (124970392): telomere length regulation protein TEL2 homolog isoform X1 [K11137]
Ppp1r15a (124966835): protein phosphatase 1 regulatory subunit 15A-like [K14019]
Akt1s1 (124967127): proline-rich AKT1 substrate 1 isoform X1 [K16184]
Eif2ak1 (124970226): eukaryotic translation initiation factor 2-alpha kinase 1 isoform X1 [K16194; EC 2.7.11.1]
Eif2ak2 (124963590): interferon-induced, double-stranded RNA-activated protein kinase-like isoform X1 [K16195; EC 2.7.11.1]
Eif2ak4 (124976213): eIF-2-alpha kinase GCN2 isoform X1 [K16196; EC 2.7.11.1]
Ppp1r15b (124962134): protein phosphatase 1 regulatory subunit 15B-like [K17558]
Trib3 (124977031): tribbles homolog 3 [K19518]
Grb10 (124990259): growth factor receptor-bound protein 10 isoform X1 [K20064]
Deptor (124992517): DEP domain-containing mTOR-interacting protein [K20402]
Tti1 (124977582): TELO2-interacting protein 1 homolog [K20403]
Fgf21 (124966645): fibroblast growth factor 21 [K22429]
Chchd2 (124970357): coiled-coil-helix-coiled-coil-helix domain-containing protein 2 [K22758]
124994208: coiled-coil-helix-coiled-coil-helix domain-containing protein 2-like [K22758]
Chchd10 (124990856): coiled-coil-helix-coiled-coil-helix domain-containing protein 10, mitochondrial [K22759]
Oma1 (124967187): LOW QUALITY PROTEIN: metalloendopeptidase OMA1, mitochondrial-like [K23010; EC 3.4.24.-]
